AGORA2 Nesterenkonia massiliensis NP1: Aminosugar metabolism
Organism: Nesterenkonia massiliensis NP1
8 reactions and 8 genes.
Reactions are grouped by the subsystem they have in other AGORA2 strains.

- N-acetyl-D-glucosamine 6-phosphate(2-) + H2O => Acetate + D-Glucosamine 6-phosphate in the cytoplasm. N-Acetylglucosamine-6-Phosphate Deacetylase (EC 3.5.1.25), encoded by TX78_RS04890.
- N,N-diacetylchitobiose + H2O <=> 2 N-acetyl-D-glucosamine in the cytoplasm. Hexosaminidase (EC 3.2.1.52), encoded by TX78_RS04220.
- D-Fructose 6-phosphate + L-glutamine => D-Glucosamine 6-phosphate + L-glutamate in the cytoplasm. Glutamine-Fructose-6-Phosphate Transaminase (EC 2.6.1.16), encoded by TX78_RS04105.
- N-Acetyl-D-glucosamine 1-phosphate + H+ + UTP => Diphosphate + UDP-N-acetyl-alpha-D-glucosamine(2-) in the cytoplasm. UDP-N-Acetylglucosamine Diphosphorylase (EC 2.7.7.23), encoded by TX78_RS10880 and TX78_RS10880.
- UDP-N-acetyl-alpha-D-glucosamine(2-) <=> UDP-N-acetyl-D-mannosamine in the cytoplasm. UDP-N-acetylglucosamine 2-epimerase (EC 5.1.3.14), no gene assigned.
- UDP-N-acetyl-D-mannosamine + Undecaprenyl diphospho N-acetyl-glucosamine <=> N-Acetyl-beta-D-mannosaminyl-1,4-N-acetyl-D- glucosaminyldiphosphoundecaprenol + H+ + UDP in the cytoplasm. beta-1,4-N-acetylmannosaminyltransferase (EC 2.4.1.187), no gene assigned.
- UDP-N-acetyl-alpha-D-glucosamine(2-) <=> UDP-N-acetyl-D-galactosamine(2-) in the cytoplasm. UDP-N-Acetylglucosamine 4-Epimerase (EC 5.1.3.7), encoded by TX78_RS09415 or TX78_RS09295 or TX78_RS05535.
- Phosphoenolpyruvate + UDP-N-acetyl-alpha-D-glucosamine(2-) <=> phosphate + UDP-N-acetyl-3-O-(1-carboxyvinyl)-D-glucosamine in the cytoplasm. UDP-N-acetylglucosamine 1-carboxyvinyltransferase (EC 2.5.1.7), encoded by TX78_RS01140.